Organism: Nonomuraea rhodomycinica. Proteins placed by automatic annotation (unreviewed entries).

Sub-pathway: L-tryptophan from chorismate
Step 1 of 5: anthranilate synthase (EC 4.1.3.27). Genes: HT134_01900 (A0A7Y6M9Y0)
  chorismate + L-glutamine = anthranilate + pyruvate + L-glutamate + H(+) [RHEA:21732]
Step 2 of 5: anthranilate phosphoribosyltransferase (EC 2.4.2.18). Genes: trpD (HT134_07765, A0A7Y6IL63), trpD (HT134_26000, A0A7Y6ISH1)
  N-(5-phospho-beta-D-ribosyl)anthranilate + diphosphate = 5-phospho-alpha-D-ribose 1-diphosphate + anthranilate [RHEA:11768]
Step 3 of 5: phosphoribosylanthranilate isomerase (EC 5.3.1.24). Genes: trpF (HT134_01805, A0A7Y6M9Q8)
  N-(5-phospho-beta-D-ribosyl)anthranilate = 1-(2-carboxyphenylamino)-1-deoxy-D-ribulose 5-phosphate [RHEA:21540]
Step 4 of 5: indole-3-glycerol-phosphate synthase (EC 4.1.1.48). Genes: trpC (HT134_06545, A0A7Y6IKE5)
  1-(2-carboxyphenylamino)-1-deoxy-D-ribulose 5-phosphate + H(+) = (1S,2R)-1-C-(indol-3-yl)glycerol 3-phosphate + CO2 + H2O [RHEA:23476]
Step 5 of 5: tryptophan synthase (EC 4.2.1.20). Genes: trpB (HT134_06540, A0A7Y6IKF9), trpA (HT134_06535, A0A7Y6IL60), trpA (HT134_16960, A0A7Y6IP58), trpB (HT134_16965, A0A7Y6IP82), trpB (HT134_21465, A0A7Y6IQS8)
  (1S,2R)-1-C-(indol-3-yl)glycerol 3-phosphate + L-serine = D-glyceraldehyde 3-phosphate + L-tryptophan + H2O [RHEA:10532]

Pathway: L-tryptophan biosynthesis (amino-acid biosynthesis) in Nonomuraea rhodomycinica.
